Galactose metabolism in Pelotomaculum schinkii

Class: Carbohydrate metabolism. Proteins placed by automatic annotation (unreviewed entries).

Member: UDP-glucose 4-epimerase (EC 5.1.3.2). Genes: galE (Psch_01700, A0A4Y7RGK4)
  UDP-alpha-D-glucose = UDP-alpha-D-galactose [RHEA:22168]
